acetaldehyde biosynthesis II

Organism: Citrus sinensis
Source: SweetorangeCyc enzyme list, placed on PMN pathways by enzyme name (computationally predicted pathway/genome database)

Identifier: PWY-6330
Synonyms: PDH-bypass; ligt-dark transition acetaldehyde biosynthesis
Pathway class: Acetaldehyde Biosynthesis; Phytoalexin Biosynthesis
Expected taxonomic range: Viridiplantae
Expected taxonomic range: Viridiplantae
References: PMID 19698964, 16666209, 16665586, 19538397

Summary (from the reference record of this pathway):
Acetaldehyde is one of the products that are released by plants into the atmosphere. This compound is reactive and of immense interest to atmospheric chemists, who are not able to account for large amounts of biogenic acetaldehyde [PMID 19538397]. Two models that explain the biosynthesis of acetaldehyde have been proposed. According to the model depicted here, which is related to light-dark transition, acetaldehyde is produced as a correction for imbalance in the cytosolic and mitochondrial pyruvate concentrations. This pathway premises on the hypothesis that the acetaldehyde is synthesized in the leaf itself by the action of tissue localized pyruvate decarboxylase, which is usually present in the leaf veins and petioles [PMID 19698964]. This pathway is similar to the (pyruvate dehydrogenase) PDH-bypass pathway for acetaldehyde that has been studied in the context of pollen development.

Reaction steps:
1. H+ + pyruvate => acetaldehyde + CO2 (EC 4.1.1.1; RXN-6161)
   enzyme: pyruvate decarboxylase, encoded by ORANGE1.1G007800M.G

Genes (1): ORANGE1.1G007800M.G
